Amino acids and related molecules in Legionella massiliensis LegA
Subsystem of EMBL GEMs Legionella massiliensis LegA, a genome-scale metabolic model of Legionella massiliensis LegA. It holds 3 reactions and 2 genes.
The model file names no subsystems; reactions are grouped by the subsystem or pathway that their identifiers have in BiGG, VMH, KEGG or MetaCyc, so a group may be only a fragment of its pathway.

1. Histidinol phosphate transaminase, EC 2.6.1.9
   L-Glutamate + 3-(Imidazol-4-yl)-2-oxopropyl phosphate => 2-Oxoglutarate + H+ + L-Histidinol phosphate  (cytosol)
   Genes: WP_043873507.1

2. Methylmalonate semialdehyde dehydrogenase  acylating
   CoA + NAD+ + S Methylmalonate semialdehyde => CO2 + NADH + Propanoyl-CoA  (cytosol)

3. Ornithine transacetylase, EC 2.3.1.35
   N2-Acetyl-L-ornithine + L-Glutamate <=> N-Acetyl-L-glutamate + L Ornithine  (cytosol)
   Genes: WP_052403323.1

Genes: WP_043873507.1, WP_052403323.1